Fatty acid biosynthesis in Candidatus Pantoea deserta

Class: Lipid metabolism. Proteins placed by automatic annotation (unreviewed entries).

Member: enoyl-[acyl-carrier-protein] reductase (NADH) (EC 1.3.1.9). Genes: fabI (BBB56_07505, A0A3N4P4T4)
  a 2,3-saturated acyl-[ACP] + NAD(+) = a (2E)-enoyl-[ACP] + NADH + H(+) [RHEA:10240]
Member: beta-ketoacyl-[acyl-carrier-protein] synthase III (EC 2.3.1.180). Genes: fabH (BBB56_16295, A0A3N4NZ52)
  malonyl-[ACP] + acetyl-CoA + H(+) = 3-oxobutanoyl-[ACP] + CO2 + CoA [RHEA:12080]
Member: 3-hydroxyacyl-[acyl-carrier-protein] dehydratase (EC 4.2.1.59); trans-2-decenoyl-[acyl-carrier-protein] isomerase (EC 5.3.3.14). Genes: fabA (BBB56_18495, A0A3N4NPC7)
  a (3R)-hydroxyacyl-[ACP] = a (2E)-enoyl-[ACP] + H2O [RHEA:13097]
  (3R)-hydroxydecanoyl-[ACP] = (2E)-decenoyl-[ACP] + H2O [RHEA:41860]
  (2E)-decenoyl-[ACP] = (3Z)-decenoyl-[ACP] [RHEA:23568]
Member: 3-oxoacyl-[acyl-carrier-protein] reductase (EC 1.1.1.100). Genes: fabG (BBB56_16285, A0A3N4NPA7)
  a (3R)-hydroxyacyl-[ACP] + NADP(+) = a 3-oxoacyl-[ACP] + NADPH + H(+) [RHEA:17397]
Member: beta-ketoacyl-[acyl-carrier-protein] synthase I (EC 2.3.1.41). Genes: BBB56_21760 (A0A3N4NLK2)
  a fatty acyl-[ACP] + malonyl-[ACP] + H(+) = a 3-oxoacyl-[ACP] + holo-[ACP] + CO2 [RHEA:22836]
  (3Z)-decenoyl-[ACP] + malonyl-[ACP] + H(+) = 3-oxo-(5Z)-dodecenoyl-[ACP] + holo-[ACP] + CO2 [RHEA:54940]
Member: beta-ketoacyl-[acyl-carrier-protein] synthase I (EC 2.3.1.41); beta-ketoacyl-[acyl-carrier-protein] synthase II (EC 2.3.1.179). Genes: fabF (BBB56_16275, A0A3N4NP34)
  a fatty acyl-[ACP] + malonyl-[ACP] + H(+) = a 3-oxoacyl-[ACP] + holo-[ACP] + CO2 [RHEA:22836]
  (9Z)-hexadecenoyl-[ACP] + malonyl-[ACP] + H(+) = 3-oxo-(11Z)-octadecenoyl-[ACP] + holo-[ACP] + CO2 [RHEA:55040]
Member: [acyl-carrier-protein] S-malonyltransferase (EC 2.3.1.39). Genes: fabD (BBB56_16290, A0A3N4NR48)
  holo-[ACP] + malonyl-CoA = malonyl-[ACP] + CoA [RHEA:41792]
Other members. Genes: BBB56_19255 (A0A3N4NJ89), acpP (BBB56_16280, A0A3N4PF16)
